# Escherichia coli 118

Carbohydrate-active enzymes of this genome, by CAZy family (locus or protein name [GenBank protein]).
Taxonomy ID: 562
Lineage: cellular organisms; Bacteria; Pseudomonadati; Pseudomonadota; Gammaproteobacteria; Enterobacterales; Enterobacteriaceae; Escherichia
Glycoside Hydrolases (GH) in 55 proteins; GlycosylTransferases (GT) in 46 proteins; Carbohydrate Esterases (CE) in 6 proteins; Carbohydrate-Binding Modules (CBM) in 8 proteins

GH1
  C9E47_05005 [QCN03066.1]
  C9E47_06060 [QCN07332.1]
GH2
  C9E47_03985 [QCN02894.1]
  C9E47_22710 (LacZ) [QCN06169.1]
GH3
  C9E47_09135 [QCN03818.1]
  C9E47_17340 [QCN05230.1]
GH4
  C9E47_12665 [QCN04416.1]
  C9E47_00320 [QCN02228.1]
  C9E47_26805 [QCN06899.1]
GH8
  C9E47_01470 [QCN02437.1]
GH13
  C9E47_01210 [QCN02392.1]
  C9E47_11455 [QCN04201.1]
  C9E47_15330 (fragment) [QCN04879.1]
  C9E47_15325 (fragment) [QCN04878.1]
  C9E47_26135 (TreC) [QCN06780.1]
GH23
  C9E47_16290 [QCN05041.1]
  C9E47_06900 [QCN03401.1]
  C9E47_04635 [QCN03000.1]
  C9E47_25380 [QCN06651.1]
GH23+CBM50+CBM50
  C9E47_23895 [QCN06380.1]
GH24
  C9E47_20335 [QCN05751.1]
  C9E47_10410 [QCN04039.1]
  C9E47_17085 [QCN05184.1]
  C9E47_06500 (fragment) [QCN03332.1]
  C9E47_13685 [QCN04597.1]
  C9E47_09380 [QCN03859.1]
  C9E47_18880 [QCN05492.1]
  C9E47_11050 [QCN04131.1]
  C9E47_24365 [QCN06464.1]
  C9E47_14095 [QCN04661.1]
  C9E47_15800 [QCN04963.1]
GH25
  C9E47_09680 [QCN03913.1]
GH31
  C9E47_00780 [QCN02311.1]
  C9E47_28320 [QCN07168.1]
GH32
  C9E47_07905 [QCN03588.1]
GH37
  C9E47_01540 (TreF) [QCN02449.1]
GH63
  C9E47_03965 [QCN02890.1]
GH65
  C9E47_15290 [QCN04872.1]
GH73
  C9E47_17475 (FlgJ) [QCN05257.1]
GH77
  C9E47_02300 [QCN02594.1]
GH102
  C9E47_05560 [QCN03162.1]
GH103
  C9E47_06135 [QCN03268.1]
GH104
  C9E47_16645 [QCN05104.1]
  C9E47_23460 [QCN06304.1]
GH127
  C9E47_01180 [QCN02386.1]
GH186
  C9E47_17640 (MdoG) [QCN07443.1]
  C9E47_14955 (MdoD) [QCN04812.1]
GHnc
  C9E47_00560 (EtgA) [QCN02272.1]
  C9E47_01215 [QCN02393.1]
  C9E47_05335 [QCN03123.1]
  C9E47_17395 [QCN05241.1]
GT1
  C9E47_17875 [QCN05322.1]
GT2
  C9E47_17635 [QCN05287.1]
  C9E47_10000 [QCN03972.1]
  C9E47_18435 (PgaC) [QCN05411.1]
  C9E47_09895 [QCN03952.1]
  C9E47_08450 [QCN03691.1]
  C9E47_09990 [QCN03971.1]
  C9E47_01920 [QCN02519.1]
  C9E47_09915 [QCN03956.1]
  C9E47_00980 [QCN02349.1]
  C9E47_01460 (BcsA) [QCN02435.1]
GT4
  C9E47_09940 (WcaI) [QCN03961.1]
  C9E47_10015 [QCN03974.1]
  C9E47_00940 [QCN02341.1]
  C9E47_09970 (WcaL) [QCN03967.1]
  C9E47_00915 [QCN02336.1]
  C9E47_29195 [QCN07573.1]
GT5
  C9E47_02220 [QCN02578.1]
GT8
  C9E47_00925 [QCN02338.1]
  C9E47_00935 [QCN02340.1]
GT9
  C9E47_00910 [QCN02335.1]
  C9E47_00955 [QCN02344.1]
  C9E47_00950 [QCN02343.1]
GT19
  C9E47_24045 [QCN06403.1]
GT20
  C9E47_11775 [QCN04253.1]
GT26
  C9E47_28770 [QCN07242.1]
GT28
  C9E47_24830 (MurG) [QCN06551.1]
GT30
  C9E47_00905 [QCN02334.1]
GT35
  C9E47_02225 [QCN02579.1]
  C9E47_02295 [QCN02593.1]
GT44
  C9E47_04520 (fragment) [QCN02986.1]
  C9E47_29585 (ToxB) [QCN07632.1]
GT51
  C9E47_07110 [QCN03443.1]
  C9E47_03290 [QCN02771.1]
  C9E47_02420 [QCN02616.1]
  C9E47_24215 (MrcB) [QCN06436.1]
GT56
  C9E47_28780 [QCN07244.1]
GT83
  C9E47_08435 [QCN03688.1]
GT119
  C9E47_21200 [QCN05893.1]
  C9E47_24835 [QCN06552.1]
GT120
  C9E47_28775 [QCN07243.1]
GT121
  C9E47_00945 [QCN02342.1]
GTnc
  C9E47_21615 (NfrB) [QCN05970.1]
  C9E47_09905 (WcaC) [QCN03954.1]
  C9E47_20205 (NleB) [QCN05730.1]
  C9E47_04535 [QCN02988.1]
CE4+GH153
  C9E47_18430 [QCN05410.1]
CE8
  C9E47_20455 [QCN05768.1]
CE9
  C9E47_21000 [QCN05865.1]
  C9E47_03670 (NagA) [QCN02839.1]
CE11
  C9E47_24800 (LpxC) [QCN06545.1]
CEnc
  C9E47_25850 [QCN06735.1]
CBM34+GH13
  C9E47_22400 [QCN06113.1]
CBM48+GH13
  C9E47_02205 [QCN02575.1]
  C9E47_02210 [QCN02576.1]
CBM50
  C9E47_11975 [QCN04290.1]
  C9E47_05940 [QCN03235.1]
  C9E47_05195 [QCN03101.1]
  C9E47_06330 [QCN03302.1]